Pathway: Amino sugar and nucleotide sugar metabolism - Campylobacter curvus
KEGG pathway ccv00520
Organism: Campylobacter curvus (Prokaryotes > Bacteria > Campylobacterota > Campylobacter)
The steps and any description are KEGG's general ones. This genome's genes are matched to them by orthology.
Class: Metabolism > Glycan biosynthesis and metabolism

[UDP-MurNAc biosynthesis, Fru-6P => UDP-MurNAc (module M00995, complete in this genome)]
Step 1: D-Fructose 6-phosphate => D-Glucosamine 6-phosphate. L-Glutamine + D-Fructose 6-phosphate <=> L-Glutamate + D-Glucosamine 6-phosphate (R00768, EC 2.6.1.16). Catalysed by glutamine---fructose-6-phosphate transaminase (isomerizing): glmS (CCV52592_0218).
Step 2: D-Glucosamine 6-phosphate <=> alpha-D-Glucosamine 1-phosphate. alpha-D-Glucosamine 1-phosphate <=> D-Glucosamine 6-phosphate (R02060, EC 5.4.2.10). Catalysed by phosphoglucosamine mutase: glmM (CCV52592_0742).
Step 3: alpha-D-Glucosamine 1-phosphate => N-Acetyl-alpha-D-glucosamine 1-phosphate. Acetyl-CoA + alpha-D-Glucosamine 1-phosphate <=> CoA + N-Acetyl-alpha-D-glucosamine 1-phosphate (R05332, EC 2.3.1.157). Catalysed by bifunctional UDP-N-acetylglucosamine pyrophosphorylase / glucosamine-1-phosphate N-acetyltransferase: glmU (CCV52592_1268).
Step 4: N-Acetyl-alpha-D-glucosamine 1-phosphate => UDP-N-acetyl-alpha-D-glucosamine. UTP + N-Acetyl-alpha-D-glucosamine 1-phosphate <=> Diphosphate + UDP-N-acetyl-alpha-D-glucosamine (R00416, EC 2.7.7.23). Catalysed by bifunctional UDP-N-acetylglucosamine pyrophosphorylase / glucosamine-1-phosphate N-acetyltransferase: glmU.
Step 5: UDP-N-acetyl-alpha-D-glucosamine => UDP-N-acetyl-3-(1-carboxyvinyl)-D-glucosamine. Phosphoenolpyruvate + UDP-N-acetyl-alpha-D-glucosamine <=> UDP-N-acetyl-3-(1-carboxyvinyl)-D-glucosamine + Orthophosphate (R00660, EC 2.5.1.7). Catalysed by UDP-N-acetylglucosamine 1-carboxyvinyltransferase: murA (CCV52592_1092).
Step 6: UDP-N-acetyl-3-(1-carboxyvinyl)-D-glucosamine => UDP-N-acetylmuramate. UDP-N-acetylmuramate + NAD+ <=> UDP-N-acetyl-3-(1-carboxyvinyl)-D-glucosamine + NADH + H+ (R03191, EC 1.3.1.98). Catalysed by UDP-N-acetylmuramate dehydrogenase: murB (CCV52592_0618). Alternatively: UDP-N-acetylmuramate + NADP+ <=> UDP-N-acetyl-3-(1-carboxyvinyl)-D-glucosamine + NADPH + H+ (R03192, EC 1.3.1.98). Catalysed by UDP-N-acetylmuramate dehydrogenase: murB.

[UDP-GlcA/GalA biosynthesis, UDP-Glc => UDP-GlcA => UDP-GalA (module M00999, complete in this genome)]
Step 1: UDP-glucose => UDP-glucuronate. UDP-glucose + H2O + 2 NAD+ <=> UDP-glucuronate + 2 NADH + 2 H+ (R00286, EC 1.1.1.22). Catalysed by UDPglucose 6-dehydrogenase: ugd (CCV52592_1223).
Step 2: UDP-glucuronate <=> UDP-D-galacturonate (R01385, EC 5.1.3.6). Catalysed by UDP-glucuronate 4-epimerase: CCV52592_1226.

[UDP-Glc biosynthesis, Glc => UDP-Glc (module M00549, partly present)]
Step 1: alpha-D-Glucose => alpha-D-Glucose 6-phosphate. Reaction R01786 or R02189. No gene is listed for this step.
Step 2: alpha-D-Glucose 6-phosphate <=> D-Glucose 1-phosphate. D-Glucose 1-phosphate <=> alpha-D-Glucose 6-phosphate (R00959, EC 5.4.2.2). Catalysed by phosphomannomutase / phosphoglucomutase: CCV52592_0306.
Step 3: D-Glucose 1-phosphate <=> UDP-glucose. UTP + D-Glucose 1-phosphate <=> Diphosphate + UDP-glucose (R00289, EC 2.7.7.9). Catalysed by UTP--glucose-1-phosphate uridylyltransferase: galU (CCV52592_2201).

[GDP-Man biosynthesis, Man => GDP-Man (module M01015, partly present)]
Step 1: D-Mannose => D-Mannose 6-phosphate. Reaction R01326. No gene is listed for this step.
Step 2: D-Mannose 6-phosphate <=> D-Mannose 1-phosphate (R01818, EC 5.4.2.8). Catalysed by phosphomannomutase / phosphoglucomutase: CCV52592_0306.
Step 3: D-Mannose 1-phosphate <=> GDP-mannose. GTP + D-Mannose 1-phosphate <=> Diphosphate + GDP-mannose (R00885, EC 2.7.7.13). Catalysed by mannose-1-phosphate guanylyltransferase: CCV52592_0293.

[Further reactions]
  UDP-glucose <=> UDP-alpha-D-galactose (R00291, EC 5.1.3.2). Catalysed by UDP-glucose 4-epimerase: gne (CCV52592_1224).
  Chitobiose => N-Acetyl-D-glucosamine. Chitobiose + H2O <=> 2 N-Acetyl-D-glucosamine (R00022, EC 3.2.1.52). Catalysed by beta-N-acetylhexosaminidase: CCV52592_0793.
  alpha-D-Glucose 6-phosphate <=> beta-D-Fructose 6-phosphate (R02740, EC 5.3.1.9). Catalysed by glucose-6-phosphate isomerase: pgi (CCV52592_2200).
  alpha-D-Glucose 6-phosphate <=> D-Fructose 6-phosphate (R13199, EC 5.3.1.9). Catalysed by glucose-6-phosphate isomerase: pgi.
  D-Glucose 1-phosphate => dTDP-glucose. dTTP + D-Glucose 1-phosphate <=> Diphosphate + dTDP-glucose (R02328, EC 2.7.7.24). Catalysed by glucose-1-phosphate thymidylyltransferase: CCV52592_0305.

[Modules complete in this genome]
  UDP-GlcNAc biosynthesis, prokaryotes, Fru-6P => UDP-GlcNAc (M00909)
  UDP-MurNAc biosynthesis, Fru-6P => UDP-MurNAc (M00995)
  UDP-GlcA/GalA biosynthesis, UDP-Glc => UDP-GlcA => UDP-GalA (M00999)
